L-proline degradation into L-glutamate in Pontivivens ytuae

Class: Amino-acid degradation. Proteins placed by automatic annotation (unreviewed entries).

Sub-pathway: L-glutamate from L-proline
Step 2 of 2: L-glutamate gamma-semialdehyde dehydrogenase (EC 1.2.1.88); proline dehydrogenase (EC 1.5.5.2). Genes: putA (I0K15_14170, A0A7S9LPX8)
  L-glutamate 5-semialdehyde + NAD(+) + H2O = L-glutamate + NADH + 2 H(+) [RHEA:30235]
  L-proline + a quinone = (S)-1-pyrroline-5-carboxylate + a quinol + H(+) [RHEA:23784]
